One subsystem of EMBL GEMs Labrenzia alba CECT 7551, a genome-scale metabolic model of Labrenzia alba CECT 7551: 5 reactions and 11 genes.
The model file names no subsystems; reactions are grouped by the subsystem or pathway that their identifiers have in BiGG, VMH, KEGG or MetaCyc, so a group may be only a fragment of its pathway.

- Dihydroxyacetone phosphate → Methylglyoxal + Phosphate in the cytosol. Methylglyoxal synthase (EC 4.2.3.3), encoded by WP_055675365.1 or WP_082436888.1 (can also be spontaneous).
- H+ + Methylglyoxal + NADPH → Acetol + NADP+ in the cytosol. Aldose reductase (methylglyoxal) (EC 1.1.1.-), encoded by WP_055678013.1.
- H+ + Methylglyoxal + NADPH → L-Lactaldehyde + NADP+ in the cytosol. L-Lactaldehyde:NADP+ 1-oxidoreductase (EC 1.2.1.49), encoded by WP_055679022.1.
- Reduced glutathione + Methylglyoxal → (R)-S-Lactoylglutathione in the cytosol. Lactoylglutathione lyase (EC 4.4.1.5), encoded by WP_055674222.1 or WP_055676276.1 or WP_055676956.1 or WP_055679095.1 or WP_082436600.1.
- H2O + (R)-S-Lactoylglutathione → Reduced glutathione + H+ + D-Lactate in the cytosol. Hydroxyacylglutathione hydrolase (EC 3.1.2.6), encoded by WP_055678463.1 or WP_082436950.1.

Subsystem: Methylglyoxal Metabolism